# Protein homeostasis

Organism: Lotus japonicus
Source: MapMan bin assignment (MapMan store resource 543)

Protein homeostasis > protein quality control (119):
lotjagi1g1v0009000 lotjagi1g1v0013800 lotjagi1g1v0024700 lotjagi1g1v0031300 lotjagi1g1v0042200 lotjagi1g1v0083400 lotjagi1g1v0083500 lotjagi1g1v0095100 lotjagi1g1v0139800 lotjagi1g1v0140500 lotjagi1g1v0166000 lotjagi1g1v0249200 lotjagi1g1v0295200 lotjagi1g1v0300500 lotjagi1g1v0331500 lotjagi1g1v0369200 lotjagi1g1v0369300 lotjagi1g1v0375100 lotjagi1g1v0378400 lotjagi1g1v0389700 lotjagi1g1v0441600 lotjagi1g1v0443700 lotjagi1g1v0444400 lotjagi1g1v0487200 lotjagi1g1v0530700_lc
lotjagi1g1v0530900 lotjagi1g1v0536600_lc lotjagi1g1v0538000_lc lotjagi1g1v0538300_lc lotjagi1g1v0538500 lotjagi1g1v0538900 lotjagi1g1v0564700 lotjagi1g1v0647300 lotjagi1g1v0651200 lotjagi1g1v0656900 lotjagi1g1v0692000 lotjagi1g1v0699900 lotjagi1g1v0761200 lotjagi1g1v0762400_lc lotjagi1g1v0765700 lotjagi2g1v0113500 lotjagi2g1v0114200 lotjagi2g1v0124300 lotjagi2g1v0138700 lotjagi2g1v0149400 lotjagi2g1v0193500 lotjagi2g1v0194000 lotjagi2g1v0287400 lotjagi2g1v0289600 lotjagi2g1v0372000
lotjagi2g1v0426200 lotjagi2g1v0436700 lotjagi2g1v0455800 lotjagi2g1v0462400 lotjagi3g1v0008000 lotjagi3g1v0016300 lotjagi3g1v0058000 lotjagi3g1v0062200 lotjagi3g1v0063600 lotjagi3g1v0072000 lotjagi3g1v0113700 lotjagi3g1v0124500 lotjagi3g1v0145800 lotjagi3g1v0184100 lotjagi3g1v0196400 lotjagi3g1v0208600 lotjagi3g1v0227700_lc lotjagi3g1v0234500 lotjagi3g1v0241900 lotjagi3g1v0347100 lotjagi3g1v0362500 lotjagi3g1v0409700 lotjagi3g1v0425000 lotjagi3g1v0447700 lotjagi3g1v0450400_lc
lotjagi3g1v0470700 lotjagi3g1v0488200 lotjagi3g1v0500600 lotjagi3g1v0512100 lotjagi4g1v0041900 lotjagi4g1v0060000 lotjagi4g1v0060300 lotjagi4g1v0081300_lc lotjagi4g1v0083300 lotjagi4g1v0220000 lotjagi4g1v0237900 lotjagi4g1v0254500 lotjagi4g1v0289500 lotjagi4g1v0321900 lotjagi4g1v0416900 lotjagi5g1v0005000 lotjagi5g1v0047200 lotjagi5g1v0047300 lotjagi5g1v0047600 lotjagi5g1v0047700 lotjagi5g1v0121600 lotjagi5g1v0192500 lotjagi5g1v0195600 lotjagi5g1v0258100 lotjagi5g1v0262500
lotjagi5g1v0284800 lotjagi5g1v0296600 lotjagi5g1v0304300 lotjagi5g1v0318000 lotjagi6g1v0035100 lotjagi6g1v0093400 lotjagi6g1v0139700 lotjagi6g1v0154200 lotjagi6g1v0167400 lotjagi6g1v0196900 lotjagi6g1v0222000 lotjagi6g1v0295600 lotjagi6g1v0308800 lotjagi6g1v0312300 lotjagi6g1v0328400 lotjagi6g1v0347600 lotjagi6g1v0360500 lotjagi6g1v0362500 lotjagi6g1v0364700

Protein homeostasis > ubiquitin-proteasome system (692):
lotjagi1g1v0002200 lotjagi1g1v0011000 lotjagi1g1v0011800 lotjagi1g1v0014100 lotjagi1g1v0029000 lotjagi1g1v0029400 lotjagi1g1v0046500 lotjagi1g1v0052300 lotjagi1g1v0052500 lotjagi1g1v0053500 lotjagi1g1v0059200 lotjagi1g1v0061200 lotjagi1g1v0064900 lotjagi1g1v0066600 lotjagi1g1v0067500 lotjagi1g1v0068000 lotjagi1g1v0075900 lotjagi1g1v0080300 lotjagi1g1v0085900 lotjagi1g1v0088400 lotjagi1g1v0105100 lotjagi1g1v0108400 lotjagi1g1v0116200 lotjagi1g1v0135300 lotjagi1g1v0137200
lotjagi1g1v0138100 lotjagi1g1v0141200 lotjagi1g1v0141600 lotjagi1g1v0143100 lotjagi1g1v0144500 lotjagi1g1v0146600 lotjagi1g1v0153500 lotjagi1g1v0157600 lotjagi1g1v0157700 lotjagi1g1v0158600 lotjagi1g1v0177300 lotjagi1g1v0179100 lotjagi1g1v0183700 lotjagi1g1v0194100 lotjagi1g1v0207500 lotjagi1g1v0215800 lotjagi1g1v0227600 lotjagi1g1v0230900 lotjagi1g1v0235300 lotjagi1g1v0237700 lotjagi1g1v0239100 lotjagi1g1v0261000 lotjagi1g1v0262900 lotjagi1g1v0264100 lotjagi1g1v0267600
lotjagi1g1v0268000 lotjagi1g1v0271500 lotjagi1g1v0276600 lotjagi1g1v0278800 lotjagi1g1v0285800 lotjagi1g1v0290900 lotjagi1g1v0297700 lotjagi1g1v0297800 lotjagi1g1v0297900 lotjagi1g1v0298000 lotjagi1g1v0298600 lotjagi1g1v0298700 lotjagi1g1v0299200 lotjagi1g1v0307200 lotjagi1g1v0316200 lotjagi1g1v0321500 lotjagi1g1v0335000 lotjagi1g1v0337400 lotjagi1g1v0337500 lotjagi1g1v0338800 lotjagi1g1v0341100 lotjagi1g1v0342400 lotjagi1g1v0347400 lotjagi1g1v0347900 lotjagi1g1v0349000
lotjagi1g1v0356100 lotjagi1g1v0373600 lotjagi1g1v0389500 lotjagi1g1v0393500 lotjagi1g1v0393900 lotjagi1g1v0397200 lotjagi1g1v0397800 lotjagi1g1v0402000 lotjagi1g1v0402500 lotjagi1g1v0402700 lotjagi1g1v0402800 lotjagi1g1v0413700 lotjagi1g1v0422700 lotjagi1g1v0431400 lotjagi1g1v0440300 lotjagi1g1v0445900 lotjagi1g1v0456100 lotjagi1g1v0458700 lotjagi1g1v0460400 lotjagi1g1v0467700 lotjagi1g1v0469400 lotjagi1g1v0470200 lotjagi1g1v0470300 lotjagi1g1v0477300 lotjagi1g1v0478300
lotjagi1g1v0479400 lotjagi1g1v0482200_lc lotjagi1g1v0482300 lotjagi1g1v0485700 lotjagi1g1v0496000 lotjagi1g1v0499900 lotjagi1g1v0502800_lc lotjagi1g1v0502900 lotjagi1g1v0508900 lotjagi1g1v0509300 lotjagi1g1v0511000 lotjagi1g1v0519300 lotjagi1g1v0520100 lotjagi1g1v0521000 lotjagi1g1v0521200 lotjagi1g1v0526200 lotjagi1g1v0529900 lotjagi1g1v0533200 lotjagi1g1v0533700 lotjagi1g1v0544500 lotjagi1g1v0550600 lotjagi1g1v0559300 lotjagi1g1v0561900 lotjagi1g1v0567500 lotjagi1g1v0568700
lotjagi1g1v0577500 lotjagi1g1v0580400 lotjagi1g1v0582400 lotjagi1g1v0585900 lotjagi1g1v0586200 lotjagi1g1v0588800 lotjagi1g1v0592900 lotjagi1g1v0599300 lotjagi1g1v0603800 lotjagi1g1v0605200 lotjagi1g1v0606000 lotjagi1g1v0618000 lotjagi1g1v0618700 lotjagi1g1v0628400 lotjagi1g1v0634000_lc lotjagi1g1v0647000 lotjagi1g1v0647800 lotjagi1g1v0652500 lotjagi1g1v0652900 lotjagi1g1v0656000 lotjagi1g1v0656100 lotjagi1g1v0657900 lotjagi1g1v0662400 lotjagi1g1v0662700_lc lotjagi1g1v0662800
lotjagi1g1v0662900_lc lotjagi1g1v0663200 lotjagi1g1v0678600 lotjagi1g1v0682500 lotjagi1g1v0689100 lotjagi1g1v0692300 lotjagi1g1v0700400 lotjagi1g1v0702900 lotjagi1g1v0705200 lotjagi1g1v0705300 lotjagi1g1v0708200 lotjagi1g1v0710300 lotjagi1g1v0717900 lotjagi1g1v0727100 lotjagi1g1v0727200 lotjagi1g1v0730300 lotjagi1g1v0737600 lotjagi1g1v0739200 lotjagi1g1v0739300 lotjagi1g1v0743800 lotjagi1g1v0755800 lotjagi1g1v0760400 lotjagi1g1v0763600 lotjagi1g1v0767400 lotjagi1g1v0767900
lotjagi1g1v0768100 lotjagi1g1v0768400 lotjagi1g1v0768800 lotjagi1g1v0770100 lotjagi1g1v0770200 lotjagi1g1v0775200 lotjagi1g1v0778500 lotjagi1g1v0787300 lotjagi1g1v0788700 lotjagi1g1v0789100 lotjagi1g1v0792700 lotjagi1g1v0798800 lotjagi1g1v0799200 lotjagi2g1v0017600 lotjagi2g1v0072000 lotjagi2g1v0076400 lotjagi2g1v0083800 lotjagi2g1v0101300 lotjagi2g1v0105200 lotjagi2g1v0125900 lotjagi2g1v0145600 lotjagi2g1v0146500 lotjagi2g1v0156100 lotjagi2g1v0156500 lotjagi2g1v0180200
lotjagi2g1v0191600 lotjagi2g1v0202400 lotjagi2g1v0205100 lotjagi2g1v0207100 lotjagi2g1v0219000 lotjagi2g1v0221000_lc lotjagi2g1v0242600 lotjagi2g1v0242700 lotjagi2g1v0242800 lotjagi2g1v0243000 lotjagi2g1v0249300 lotjagi2g1v0251200 lotjagi2g1v0252700 lotjagi2g1v0257400 lotjagi2g1v0258300 lotjagi2g1v0263400 lotjagi2g1v0263800 lotjagi2g1v0264200 lotjagi2g1v0274900 lotjagi2g1v0277900 lotjagi2g1v0286600 lotjagi2g1v0287000_lc lotjagi2g1v0297200 lotjagi2g1v0297400 lotjagi2g1v0297500
lotjagi2g1v0299900 lotjagi2g1v0300000 lotjagi2g1v0303500 lotjagi2g1v0304900 lotjagi2g1v0318300 lotjagi2g1v0319800 lotjagi2g1v0326600 lotjagi2g1v0333700_lc lotjagi2g1v0334000 lotjagi2g1v0335000 lotjagi2g1v0335100_lc lotjagi2g1v0339600 lotjagi2g1v0349300 lotjagi2g1v0353400 lotjagi2g1v0355900 lotjagi2g1v0360500 lotjagi2g1v0362700 lotjagi2g1v0362800 lotjagi2g1v0363600 lotjagi2g1v0364400 lotjagi2g1v0367000 lotjagi2g1v0371600 lotjagi2g1v0372400 lotjagi2g1v0372500 lotjagi2g1v0373000
lotjagi2g1v0375600 lotjagi2g1v0378100 lotjagi2g1v0379100 lotjagi2g1v0380200 lotjagi2g1v0385000 lotjagi2g1v0389200 lotjagi2g1v0393900 lotjagi2g1v0394400 lotjagi2g1v0395000 lotjagi2g1v0403000 lotjagi2g1v0404000 lotjagi2g1v0407300 lotjagi2g1v0408200 lotjagi2g1v0408600 lotjagi2g1v0410600 lotjagi2g1v0411500 lotjagi2g1v0432200 lotjagi2g1v0436800 lotjagi2g1v0436900 lotjagi2g1v0440100 lotjagi2g1v0445100 lotjagi2g1v0447800 lotjagi2g1v0449600 lotjagi2g1v0452800 lotjagi3g1v0002300
lotjagi3g1v0005900_lc lotjagi3g1v0006900 lotjagi3g1v0007000 lotjagi3g1v0014600 lotjagi3g1v0035100 lotjagi3g1v0042100 lotjagi3g1v0048100 lotjagi3g1v0055300 lotjagi3g1v0056500_lc lotjagi3g1v0056700 lotjagi3g1v0060600 lotjagi3g1v0061100 lotjagi3g1v0061900 lotjagi3g1v0067000 lotjagi3g1v0081200 lotjagi3g1v0081600 lotjagi3g1v0100000 lotjagi3g1v0112100 lotjagi3g1v0112300 lotjagi3g1v0113500 lotjagi3g1v0126200 lotjagi3g1v0126700 lotjagi3g1v0131800 lotjagi3g1v0133600 lotjagi3g1v0135400
lotjagi3g1v0135900 lotjagi3g1v0136900 lotjagi3g1v0139500 lotjagi3g1v0145200 lotjagi3g1v0146500 lotjagi3g1v0146900 lotjagi3g1v0147900 lotjagi3g1v0148400 lotjagi3g1v0148700 lotjagi3g1v0152700 lotjagi3g1v0153000 lotjagi3g1v0155100 lotjagi3g1v0158600 lotjagi3g1v0159600 lotjagi3g1v0162000 lotjagi3g1v0163600 lotjagi3g1v0179400 lotjagi3g1v0179500 lotjagi3g1v0182900 lotjagi3g1v0183800 lotjagi3g1v0184600 lotjagi3g1v0184800_lc lotjagi3g1v0190400 lotjagi3g1v0198400 lotjagi3g1v0201900
lotjagi3g1v0209600 lotjagi3g1v0215900 lotjagi3g1v0230300 lotjagi3g1v0231200 lotjagi3g1v0237000 lotjagi3g1v0240300 lotjagi3g1v0248500 lotjagi3g1v0249200 lotjagi3g1v0251100 lotjagi3g1v0251800 lotjagi3g1v0262000 lotjagi3g1v0272700 lotjagi3g1v0282100 lotjagi3g1v0282800 lotjagi3g1v0285400 lotjagi3g1v0293800 lotjagi3g1v0296000 lotjagi3g1v0320300 lotjagi3g1v0323300 lotjagi3g1v0325900 lotjagi3g1v0331000 lotjagi3g1v0332500 lotjagi3g1v0340100 lotjagi3g1v0341600 lotjagi3g1v0343800_lc
lotjagi3g1v0344100 lotjagi3g1v0344200_lc lotjagi3g1v0364600 lotjagi3g1v0364700_lc lotjagi3g1v0375800 lotjagi3g1v0376700 lotjagi3g1v0382600 lotjagi3g1v0384100 lotjagi3g1v0384600 lotjagi3g1v0385600 lotjagi3g1v0388500 lotjagi3g1v0389900 lotjagi3g1v0390000 lotjagi3g1v0390200 lotjagi3g1v0392500 lotjagi3g1v0396300 lotjagi3g1v0399500 lotjagi3g1v0406600 lotjagi3g1v0407100 lotjagi3g1v0407300 lotjagi3g1v0421700_lc lotjagi3g1v0424400 lotjagi3g1v0427700 lotjagi3g1v0433000 lotjagi3g1v0443900
lotjagi3g1v0444000_lc lotjagi3g1v0445700 lotjagi3g1v0448900 lotjagi3g1v0451200 lotjagi3g1v0452500 lotjagi3g1v0454700 lotjagi3g1v0464700 lotjagi3g1v0466400 lotjagi3g1v0466500 lotjagi3g1v0468800 lotjagi3g1v0471300 lotjagi3g1v0471400 lotjagi3g1v0475100_lc lotjagi3g1v0477300 lotjagi3g1v0484900 lotjagi3g1v0487400 lotjagi3g1v0493700 lotjagi3g1v0493800_lc lotjagi3g1v0493900 lotjagi3g1v0497500 lotjagi3g1v0500000 lotjagi3g1v0505000 lotjagi3g1v0505600 lotjagi3g1v0511400 lotjagi3g1v0515000
lotjagi3g1v0519000 lotjagi3g1v0521100 lotjagi3g1v0523500_lc lotjagi3g1v0525300 lotjagi3g1v0537400 lotjagi3g1v0545800 lotjagi3g1v0553000 lotjagi3g1v0556900 lotjagi4g1v0001800 lotjagi4g1v0008500 lotjagi4g1v0010800 lotjagi4g1v0019300 lotjagi4g1v0020600 lotjagi4g1v0025800 lotjagi4g1v0027900 lotjagi4g1v0038400 lotjagi4g1v0038600 lotjagi4g1v0049200 lotjagi4g1v0052000 lotjagi4g1v0054900 lotjagi4g1v0055700 lotjagi4g1v0056900 lotjagi4g1v0059800 lotjagi4g1v0069200 lotjagi4g1v0076000
lotjagi4g1v0076300 lotjagi4g1v0076800 lotjagi4g1v0080000 lotjagi4g1v0085300 lotjagi4g1v0095700 lotjagi4g1v0096900 lotjagi4g1v0100800 lotjagi4g1v0102400 lotjagi4g1v0102800 lotjagi4g1v0114100 lotjagi4g1v0119100 lotjagi4g1v0123900 lotjagi4g1v0129500 lotjagi4g1v0130000 lotjagi4g1v0130800 lotjagi4g1v0131700 lotjagi4g1v0132900 lotjagi4g1v0136800 lotjagi4g1v0138700 lotjagi4g1v0146800 lotjagi4g1v0146900 lotjagi4g1v0162300 lotjagi4g1v0165400 lotjagi4g1v0169500 lotjagi4g1v0170000
lotjagi4g1v0171600_lc lotjagi4g1v0188600 lotjagi4g1v0199000 lotjagi4g1v0201200 lotjagi4g1v0221400 lotjagi4g1v0224400 lotjagi4g1v0224700 lotjagi4g1v0225900 lotjagi4g1v0232400 lotjagi4g1v0232700_lc lotjagi4g1v0236000 lotjagi4g1v0238800 lotjagi4g1v0240200_lc lotjagi4g1v0240300 lotjagi4g1v0241400 lotjagi4g1v0243000_lc lotjagi4g1v0244600 lotjagi4g1v0247600 lotjagi4g1v0250600 lotjagi4g1v0263900 lotjagi4g1v0273800 lotjagi4g1v0287500 lotjagi4g1v0289100 lotjagi4g1v0294800 lotjagi4g1v0294900
lotjagi4g1v0317200 lotjagi4g1v0330200 lotjagi4g1v0338500 lotjagi4g1v0340000_lc lotjagi4g1v0343500 lotjagi4g1v0344000 lotjagi4g1v0344100 lotjagi4g1v0344200 lotjagi4g1v0344300 lotjagi4g1v0348700 lotjagi4g1v0349700 lotjagi4g1v0351800 lotjagi4g1v0352100 lotjagi4g1v0352900 lotjagi4g1v0362600 lotjagi4g1v0364100 lotjagi4g1v0373300 lotjagi4g1v0389000 lotjagi4g1v0390500 lotjagi4g1v0392200 lotjagi4g1v0394000 lotjagi4g1v0395200 lotjagi4g1v0396700 lotjagi4g1v0405700 lotjagi4g1v0405800
lotjagi4g1v0407300 lotjagi4g1v0407400 lotjagi4g1v0408100 lotjagi4g1v0410700 lotjagi4g1v0411100 lotjagi4g1v0418200 lotjagi4g1v0419300 lotjagi4g1v0428400 lotjagi4g1v0435600 lotjagi4g1v0437300 lotjagi4g1v0439200 lotjagi4g1v0443900 lotjagi4g1v0453800 lotjagi4g1v0455900 lotjagi4g1v0456800 lotjagi4g1v0457200 lotjagi4g1v0459700 lotjagi4g1v0460200 lotjagi4g1v0464700 lotjagi5g1v0006400 lotjagi5g1v0012100 lotjagi5g1v0014300 lotjagi5g1v0015300 lotjagi5g1v0017400 lotjagi5g1v0019300
lotjagi5g1v0019700 lotjagi5g1v0025800 lotjagi5g1v0027100 lotjagi5g1v0030800 lotjagi5g1v0035300 lotjagi5g1v0049800 lotjagi5g1v0051900 lotjagi5g1v0054200 lotjagi5g1v0063000 lotjagi5g1v0064500 lotjagi5g1v0066400 lotjagi5g1v0074600 lotjagi5g1v0077300 lotjagi5g1v0077600 lotjagi5g1v0081000 lotjagi5g1v0081500 lotjagi5g1v0095800 lotjagi5g1v0097500 lotjagi5g1v0101400 lotjagi5g1v0105800 lotjagi5g1v0105900 lotjagi5g1v0106900 lotjagi5g1v0117000 lotjagi5g1v0124500 lotjagi5g1v0132600
lotjagi5g1v0138600 lotjagi5g1v0145000 lotjagi5g1v0151700 lotjagi5g1v0163500 lotjagi5g1v0174900 lotjagi5g1v0178500 lotjagi5g1v0182000 lotjagi5g1v0184200 lotjagi5g1v0190600 lotjagi5g1v0193000 lotjagi5g1v0199500 lotjagi5g1v0200600 lotjagi5g1v0203800 lotjagi5g1v0219200 lotjagi5g1v0221000 lotjagi5g1v0224800 lotjagi5g1v0245700 lotjagi5g1v0246600 lotjagi5g1v0255700 lotjagi5g1v0255800 lotjagi5g1v0256900 lotjagi5g1v0259100 lotjagi5g1v0259900 lotjagi5g1v0263700 lotjagi5g1v0268100
lotjagi5g1v0270900 lotjagi5g1v0271900 lotjagi5g1v0286700 lotjagi5g1v0287200 lotjagi5g1v0287300 lotjagi5g1v0291600 lotjagi5g1v0295100 lotjagi5g1v0302500 lotjagi5g1v0303400 lotjagi5g1v0306300 lotjagi5g1v0309000 lotjagi5g1v0317900 lotjagi5g1v0323300 lotjagi5g1v0331400 lotjagi5g1v0332000 lotjagi5g1v0334800 lotjagi5g1v0345600 lotjagi5g1v0348400 lotjagi5g1v0348500 lotjagi5g1v0351200 lotjagi5g1v0351700 lotjagi5g1v0352300 lotjagi5g1v0352800_lc lotjagi5g1v0353500 lotjagi5g1v0357200
lotjagi5g1v0360500 lotjagi6g1v0006100 lotjagi6g1v0029400 lotjagi6g1v0031300 lotjagi6g1v0034700 lotjagi6g1v0036200 lotjagi6g1v0044700 lotjagi6g1v0045000 lotjagi6g1v0054100 lotjagi6g1v0063000 lotjagi6g1v0066100 lotjagi6g1v0066700 lotjagi6g1v0067400 lotjagi6g1v0070800 lotjagi6g1v0072400 lotjagi6g1v0077400 lotjagi6g1v0082700 lotjagi6g1v0082800 lotjagi6g1v0090000 lotjagi6g1v0090600 lotjagi6g1v0095700 lotjagi6g1v0098400 lotjagi6g1v0101500 lotjagi6g1v0104900 lotjagi6g1v0114800
lotjagi6g1v0125500 lotjagi6g1v0126000 lotjagi6g1v0132000 lotjagi6g1v0133500 lotjagi6g1v0136800 lotjagi6g1v0138100 lotjagi6g1v0138400 lotjagi6g1v0140600 lotjagi6g1v0155300_lc lotjagi6g1v0175300 lotjagi6g1v0177900 lotjagi6g1v0194100 lotjagi6g1v0196100 lotjagi6g1v0196400_lc lotjagi6g1v0203400 lotjagi6g1v0209700 lotjagi6g1v0209900 lotjagi6g1v0216900 lotjagi6g1v0220300_lc lotjagi6g1v0220400 lotjagi6g1v0227500 lotjagi6g1v0228900 lotjagi6g1v0229100 lotjagi6g1v0231500_lc lotjagi6g1v0235900
lotjagi6g1v0248100 lotjagi6g1v0248400 lotjagi6g1v0250200 lotjagi6g1v0251900 lotjagi6g1v0258200 lotjagi6g1v0261700 lotjagi6g1v0262400 lotjagi6g1v0276200 lotjagi6g1v0276300 lotjagi6g1v0278400 lotjagi6g1v0286500 lotjagi6g1v0286700 lotjagi6g1v0289700 lotjagi6g1v0295800 lotjagi6g1v0298400 lotjagi6g1v0299800 lotjagi6g1v0301000 lotjagi6g1v0301100 lotjagi6g1v0301200 lotjagi6g1v0301300 lotjagi6g1v0302800 lotjagi6g1v0304500 lotjagi6g1v0310200 lotjagi6g1v0311300 lotjagi6g1v0313000
lotjagi6g1v0316900 lotjagi6g1v0318800 lotjagi6g1v0322200 lotjagi6g1v0325500 lotjagi6g1v0332300 lotjagi6g1v0333500 lotjagi6g1v0336300 lotjagi6g1v0338900 lotjagi6g1v0342100 lotjagi6g1v0346500 lotjagi6g1v0349500 lotjagi6g1v0350200 lotjagi6g1v0353700 lotjagi6g1v0353800 lotjagi6g1v0357400 lotjagi6g1v0359500 lotjagi6g1v0361200

Protein homeostasis > autophagy (47):
- lotjagi3g1v0552800
- lotjagi2g1v0431700
- lotjagi3g1v0042900
- lotjagi3g1v0188200
- lotjagi6g1v0305500
- lotjagi3g1v0247400
- lotjagi3g1v0376600
- lotjagi4g1v0226200
- lotjagi5g1v0222700
- lotjagi6g1v0007600
- lotjagi4g1v0290300
- lotjagi1g1v0150300
- lotjagi4g1v0204700
- lotjagi1g1v0128300
- lotjagi3g1v0450000
- lotjagi6g1v0294400
- lotjagi3g1v0235400
- lotjagi5g1v0252300
- lotjagi1g1v0230400
- lotjagi1g1v0766700
- lotjagi3g1v0466800
- lotjagi1g1v0477500
- lotjagi1g1v0316700
- lotjagi3g1v0547800
- lotjagi3g1v0112600
- lotjagi5g1v0240300
- lotjagi4g1v0228400
- lotjagi4g1v0109800
- lotjagi2g1v0321200
- lotjagi2g1v0226200
- lotjagi4g1v0073100
- lotjagi1g1v0304000
- lotjagi5g1v0179800
- lotjagi4g1v0292100
- lotjagi5g1v0142600
- lotjagi1g1v0492700
- lotjagi4g1v0312500
- lotjagi3g1v0404900
- lotjagi5g1v0182300
- lotjagi4g1v0151000
- lotjagi1g1v0710400
- lotjagi1g1v0316300
- lotjagi5g1v0218000
- lotjagi1g1v0732300
- lotjagi4g1v0373400
- lotjagi3g1v0230900
- lotjagi4g1v0407500

Protein homeostasis > proteolysis (392):
clpP, lotjagi1g1v0011700, lotjagi1g1v0043800, lotjagi1g1v0049000, lotjagi1g1v0066500, lotjagi1g1v0084800, lotjagi1g1v0085200, lotjagi1g1v0088800, lotjagi1g1v0095700, lotjagi1g1v0122800, lotjagi1g1v0141900, lotjagi1g1v0149400, lotjagi1g1v0158000, lotjagi1g1v0171800, lotjagi1g1v0179100, lotjagi1g1v0187100, lotjagi1g1v0194200, lotjagi1g1v0198500, lotjagi1g1v0208400, lotjagi1g1v0223800, lotjagi1g1v0230500, lotjagi1g1v0236300, lotjagi1g1v0248700, lotjagi1g1v0262400, lotjagi1g1v0273500,
lotjagi1g1v0273600, lotjagi1g1v0286700, lotjagi1g1v0289000, lotjagi1g1v0300800, lotjagi1g1v0324300, lotjagi1g1v0326900, lotjagi1g1v0330800, lotjagi1g1v0333900, lotjagi1g1v0334100, lotjagi1g1v0339300_lc, lotjagi1g1v0348000, lotjagi1g1v0349100_lc, lotjagi1g1v0349200, lotjagi1g1v0349300, lotjagi1g1v0350600, lotjagi1g1v0350800, lotjagi1g1v0350900_lc, lotjagi1g1v0351000, lotjagi1g1v0351400, lotjagi1g1v0351700, lotjagi1g1v0357600, lotjagi1g1v0365800, lotjagi1g1v0367100, lotjagi1g1v0367200_lc, lotjagi1g1v0368900,
lotjagi1g1v0379200, lotjagi1g1v0409100, lotjagi1g1v0417600, lotjagi1g1v0423400, lotjagi1g1v0424400, lotjagi1g1v0430600, lotjagi1g1v0434400, lotjagi1g1v0435600, lotjagi1g1v0466700, lotjagi1g1v0466800, lotjagi1g1v0474900, lotjagi1g1v0475000_lc, lotjagi1g1v0480400, lotjagi1g1v0481500, lotjagi1g1v0486300, lotjagi1g1v0493700, lotjagi1g1v0494200, lotjagi1g1v0494500, lotjagi1g1v0494600, lotjagi1g1v0503600, lotjagi1g1v0512700, lotjagi1g1v0528900, lotjagi1g1v0529700, lotjagi1g1v0544300, lotjagi1g1v0563500,
lotjagi1g1v0569300, lotjagi1g1v0576100, lotjagi1g1v0585900, lotjagi1g1v0616200, lotjagi1g1v0616600, lotjagi1g1v0626400, lotjagi1g1v0626500_lc, lotjagi1g1v0657400, lotjagi1g1v0662300, lotjagi1g1v0665000, lotjagi1g1v0673200_lc, lotjagi1g1v0677800, lotjagi1g1v0683000, lotjagi1g1v0684200, lotjagi1g1v0703500, lotjagi1g1v0718900, lotjagi1g1v0734400, lotjagi1g1v0735800, lotjagi1g1v0742100_lc, lotjagi1g1v0742500, lotjagi1g1v0744400, lotjagi1g1v0751400, lotjagi1g1v0753100, lotjagi1g1v0759700, lotjagi1g1v0770700,
lotjagi1g1v0771600, lotjagi1g1v0771700_lc, lotjagi1g1v0773100, lotjagi1g1v0774900, lotjagi1g1v0787900, lotjagi1g1v0793100, lotjagi2g1v0011200, lotjagi2g1v0024900, lotjagi2g1v0053900, lotjagi2g1v0081800, lotjagi2g1v0100200, lotjagi2g1v0102900, lotjagi2g1v0123600, lotjagi2g1v0125800_lc, lotjagi2g1v0131200_lc, lotjagi2g1v0136300, lotjagi2g1v0136500_lc, lotjagi2g1v0141500, lotjagi2g1v0147200, lotjagi2g1v0154700, lotjagi2g1v0160100, lotjagi2g1v0161400, lotjagi2g1v0161500, lotjagi2g1v0162800, lotjagi2g1v0163300,
lotjagi2g1v0163500, lotjagi2g1v0163700, lotjagi2g1v0164500_lc, lotjagi2g1v0165200, lotjagi2g1v0175900, lotjagi2g1v0176200, lotjagi2g1v0176300, lotjagi2g1v0176500_lc, lotjagi2g1v0176600, lotjagi2g1v0176700, lotjagi2g1v0176900, lotjagi2g1v0177000, lotjagi2g1v0177200, lotjagi2g1v0177300, lotjagi2g1v0177400, lotjagi2g1v0177500_lc, lotjagi2g1v0177800, lotjagi2g1v0178000, lotjagi2g1v0178400, lotjagi2g1v0178600, lotjagi2g1v0188700, lotjagi2g1v0189100, lotjagi2g1v0189300, lotjagi2g1v0210700, lotjagi2g1v0211600,
lotjagi2g1v0211800, lotjagi2g1v0217500, lotjagi2g1v0225800, lotjagi2g1v0225900, lotjagi2g1v0226000, lotjagi2g1v0227900, lotjagi2g1v0236200, lotjagi2g1v0237400, lotjagi2g1v0237600, lotjagi2g1v0246100, lotjagi2g1v0249100, lotjagi2g1v0259100, lotjagi2g1v0279800, lotjagi2g1v0281900, lotjagi2g1v0284900, lotjagi2g1v0298000, lotjagi2g1v0313400, lotjagi2g1v0313500_lc, lotjagi2g1v0313600, lotjagi2g1v0330300, lotjagi2g1v0343400, lotjagi2g1v0358200_lc, lotjagi2g1v0375900, lotjagi2g1v0376100, lotjagi2g1v0378300,
lotjagi2g1v0383800, lotjagi2g1v0393500, lotjagi2g1v0400100, lotjagi2g1v0406600, lotjagi2g1v0417300, lotjagi2g1v0422500, lotjagi2g1v0424000, lotjagi2g1v0427900, lotjagi2g1v0448100, lotjagi3g1v0009700, lotjagi3g1v0011800, lotjagi3g1v0022900, lotjagi3g1v0038800, lotjagi3g1v0043400_lc, lotjagi3g1v0050100, lotjagi3g1v0050500, lotjagi3g1v0066600, lotjagi3g1v0082000, lotjagi3g1v0099400, lotjagi3g1v0109400, lotjagi3g1v0114000, lotjagi3g1v0118200, lotjagi3g1v0131300, lotjagi3g1v0135000, lotjagi3g1v0142200,
lotjagi3g1v0168100, lotjagi3g1v0171000, lotjagi3g1v0171300, lotjagi3g1v0187200, lotjagi3g1v0189200_lc, lotjagi3g1v0225800, lotjagi3g1v0248000, lotjagi3g1v0249300, lotjagi3g1v0254300, lotjagi3g1v0284200_lc, lotjagi3g1v0292700_lc, lotjagi3g1v0308900, lotjagi3g1v0309000, lotjagi3g1v0310000, lotjagi3g1v0312600, lotjagi3g1v0317300, lotjagi3g1v0320400, lotjagi3g1v0320700, lotjagi3g1v0329900, lotjagi3g1v0346500, lotjagi3g1v0351300, lotjagi3g1v0374600, lotjagi3g1v0402800, lotjagi3g1v0402900, lotjagi3g1v0409100,
lotjagi3g1v0419100, lotjagi3g1v0428600, lotjagi3g1v0428700, lotjagi3g1v0428800, lotjagi3g1v0429000, lotjagi3g1v0436800, lotjagi3g1v0482000, lotjagi3g1v0485900, lotjagi3g1v0486000, lotjagi3g1v0486100, lotjagi3g1v0486300, lotjagi3g1v0489300, lotjagi3g1v0489400, lotjagi3g1v0499900, lotjagi3g1v0506800, lotjagi3g1v0508700, lotjagi3g1v0512500, lotjagi3g1v0512700, lotjagi3g1v0520700, lotjagi3g1v0521800, lotjagi3g1v0529300, lotjagi3g1v0530000, lotjagi3g1v0547700, lotjagi4g1v0001900, lotjagi4g1v0005100,
lotjagi4g1v0008800, lotjagi4g1v0011100, lotjagi4g1v0012200, lotjagi4g1v0021600, lotjagi4g1v0040500, lotjagi4g1v0052500, lotjagi4g1v0091300, lotjagi4g1v0091400, lotjagi4g1v0097700, lotjagi4g1v0098400, lotjagi4g1v0101100, lotjagi4g1v0125200, lotjagi4g1v0132200, lotjagi4g1v0132300, lotjagi4g1v0164900, lotjagi4g1v0191600, lotjagi4g1v0195800, lotjagi4g1v0199500, lotjagi4g1v0199900, lotjagi4g1v0209700, lotjagi4g1v0212300, lotjagi4g1v0221900, lotjagi4g1v0232400, lotjagi4g1v0238700, lotjagi4g1v0255900,
lotjagi4g1v0258000, lotjagi4g1v0267700, lotjagi4g1v0287900_lc, lotjagi4g1v0291400, lotjagi4g1v0297100_lc, lotjagi4g1v0305100, lotjagi4g1v0311500, lotjagi4g1v0315400_lc, lotjagi4g1v0315500, lotjagi4g1v0315600_lc, lotjagi4g1v0315700_lc, lotjagi4g1v0315900_lc, lotjagi4g1v0316000, lotjagi4g1v0324600, lotjagi4g1v0331800, lotjagi4g1v0333400, lotjagi4g1v0333500_lc, lotjagi4g1v0333600, lotjagi4g1v0334000, lotjagi4g1v0364900, lotjagi4g1v0368500, lotjagi4g1v0370500, lotjagi4g1v0386800, lotjagi4g1v0389700, lotjagi4g1v0412500,
lotjagi4g1v0420900_lc, lotjagi4g1v0421200, lotjagi4g1v0428200, lotjagi4g1v0436400_lc, lotjagi4g1v0442000, lotjagi4g1v0442800, lotjagi4g1v0442900_lc, lotjagi4g1v0451300, lotjagi5g1v0010700, lotjagi5g1v0018100, lotjagi5g1v0018900, lotjagi5g1v0023900, lotjagi5g1v0024100, lotjagi5g1v0030300, lotjagi5g1v0032100, lotjagi5g1v0040100, lotjagi5g1v0055700, lotjagi5g1v0085800, lotjagi5g1v0088600, lotjagi5g1v0118800, lotjagi5g1v0130500, lotjagi5g1v0165200, lotjagi5g1v0165300, lotjagi5g1v0165500, lotjagi5g1v0172800,
lotjagi5g1v0191300, lotjagi5g1v0195500, lotjagi5g1v0202900, lotjagi5g1v0204300, lotjagi5g1v0229900, lotjagi5g1v0232800, lotjagi5g1v0233800, lotjagi5g1v0243900, lotjagi5g1v0262000, lotjagi5g1v0267400, lotjagi5g1v0269900, lotjagi5g1v0270100, lotjagi5g1v0274600, lotjagi5g1v0275700, lotjagi5g1v0276100, lotjagi5g1v0287600, lotjagi5g1v0299800, lotjagi5g1v0303600, lotjagi5g1v0307700, lotjagi5g1v0323000, lotjagi5g1v0329500, lotjagi5g1v0335700, lotjagi5g1v0338700, lotjagi5g1v0349700, lotjagi5g1v0361400,
lotjagi6g1v0026700, lotjagi6g1v0042300, lotjagi6g1v0055000, lotjagi6g1v0059300, lotjagi6g1v0060100, lotjagi6g1v0062900, lotjagi6g1v0067300, lotjagi6g1v0084100, lotjagi6g1v0085200, lotjagi6g1v0100000, lotjagi6g1v0123900_lc, lotjagi6g1v0132900, lotjagi6g1v0137200_lc, lotjagi6g1v0155000, lotjagi6g1v0174700, lotjagi6g1v0175600, lotjagi6g1v0200500, lotjagi6g1v0200700, lotjagi6g1v0202500, lotjagi6g1v0216200, lotjagi6g1v0217600, lotjagi6g1v0224300, lotjagi6g1v0236400, lotjagi6g1v0278600, lotjagi6g1v0286200,
lotjagi6g1v0292400, lotjagi6g1v0297400, lotjagi6g1v0297600, lotjagi6g1v0297700, lotjagi6g1v0297800, lotjagi6g1v0297900, lotjagi6g1v0298000, lotjagi6g1v0311000, lotjagi6g1v0314700, lotjagi6g1v0324000, lotjagi6g1v0324100, lotjagi6g1v0329800, lotjagi6g1v0337700, lotjagi6g1v0348700, lotjagi6g1v0356600, lotjagi6g1v0357800, lotjagi6g1v0358900_lc

Protein homeostasis > protein storage (27):
- lotjagi1g1v0709000
- lotjagi1g1v0709200
- lotjagi1g1v0709300
- lotjagi2g1v0227500
- lotjagi2g1v0363000
- lotjagi2g1v0366100
- lotjagi2g1v0366300
- lotjagi2g1v0368400
- lotjagi2g1v0392600_lc
- lotjagi3g1v0083800
- lotjagi3g1v0160700
- lotjagi3g1v0276900
- lotjagi3g1v0279200
- lotjagi3g1v0279300
- lotjagi3g1v0333500
- lotjagi3g1v0333700
- lotjagi3g1v0372200_lc
- lotjagi3g1v0372400
- lotjagi4g1v0388500
- lotjagi5g1v0119100
- lotjagi5g1v0159400
- lotjagi5g1v0169800
- lotjagi5g1v0181400
- lotjagi5g1v0181600
- lotjagi5g1v0312000
- lotjagi5g1v0312100
- lotjagi6g1v0008300

Protein homeostasis > protein repair (2):
lotjagi1g1v0229100, lotjagi4g1v0226600

Identifier: 19
Child terms with annotated genes: Protein homeostasis > protein quality control (119); Protein homeostasis > ubiquitin-proteasome system (692); Protein homeostasis > autophagy (47); Protein homeostasis > proteolysis (392); Protein homeostasis > protein storage (27); Protein homeostasis > protein repair (2)
